A KEGG organism pathway
Organism: Brevundimonas diminuta (Prokaryotes > Bacteria > Alphaproteobacteria > Brevundimonas)
Projected from a reference pathway through KEGG orthologs, so not all of it need apply to this organism.

Reaction sequence 1
Step 1: L-Glutamate => L-Glutamyl 5-phosphate. ATP + L-Glutamate <=> ADP + L-Glutamyl 5-phosphate (R00239, EC 2.7.2.11). Catalysed by glutamate 5-kinase: EQG53_04840.
Step 2: L-Glutamyl 5-phosphate => L-Glutamate 5-semialdehyde. L-Glutamate 5-semialdehyde + Orthophosphate + NADP+ <=> L-Glutamyl 5-phosphate + NADPH + H+ (R03313, EC 1.2.1.41). Catalysed by glutamate-5-semialdehyde dehydrogenase: EQG53_04835.
Step 3: L-Glutamate 5-semialdehyde <=> (S)-1-Pyrroline-5-carboxylate. L-Glutamate 5-semialdehyde <=> (S)-1-Pyrroline-5-carboxylate + H2O (R03314). Non-enzymatic.
Step 4: (S)-1-Pyrroline-5-carboxylate <=> L-Proline. L-Proline + NADP+ <=> (S)-1-Pyrroline-5-carboxylate + NADPH + H+ (R01251, EC 1.5.1.2). Catalysed by pyrroline-5-carboxylate reductase: EQG53_07940.

Reaction sequence 2
Step 1: L-Proline => (S)-1-Pyrroline-5-carboxylate. L-Proline + Quinone <=> (S)-1-Pyrroline-5-carboxylate + Hydroquinone (R01253, EC 1.5.5.2). Catalysed by RHH-type transcriptional regulator, proline utilization regulon repressor / proline dehydrogenase / delta 1-pyrroline-5-carboxylate dehydrogenase: putA (EQG53_06250).
Step 2: (S)-1-Pyrroline-5-carboxylate <=> L-Glutamate 5-semialdehyde. L-Glutamate 5-semialdehyde <=> (S)-1-Pyrroline-5-carboxylate + H2O (R03314). Non-enzymatic.
Step 3: L-Glutamate 5-semialdehyde => L-Glutamate. L-Glutamate 5-semialdehyde + NADP+ + H2O <=> L-Glutamate + NADPH + H+ (R13148, EC 1.2.1.88). Catalysed by RHH-type transcriptional regulator, proline utilization regulon repressor / proline dehydrogenase / delta 1-pyrroline-5-carboxylate dehydrogenase: putA.

Reaction sequence 3 (genes listed for only part of it)
Step 1: L-Arginine => N2-Succinyl-L-arginine. Succinyl-CoA + L-Arginine <=> CoA + N2-Succinyl-L-arginine (R00832, EC 2.3.1.109). Catalysed by arginine N-succinyltransferase: EQG53_14745.
Step 2: N2-Succinyl-L-arginine => N2-Succinyl-L-ornithine. N2-Succinyl-L-arginine + 2 H2O <=> N2-Succinyl-L-ornithine + CO2 + 2 Ammonia (R04189, EC 3.5.3.23). Catalysed by succinylarginine dihydrolase: astB (EQG53_14755).
Step 3: N2-Succinyl-L-ornithine => N-Succinyl-L-glutamate 5-semialdehyde. Reaction R04217. No gene is listed for this step.
Step 4: N-Succinyl-L-glutamate 5-semialdehyde => N-Succinyl-L-glutamate. N-Succinyl-L-glutamate 5-semialdehyde + NAD+ + H2O <=> N-Succinyl-L-glutamate + NADH + H+ (R05049, EC 1.2.1.71). Catalysed by succinylglutamic semialdehyde dehydrogenase: astD (EQG53_14750).
Step 5: N-Succinyl-L-glutamate => L-Glutamate. Reaction R00411. No gene is listed for this step.

Further reactions
* N4-Acetylaminobutanal => 4-Acetamidobutanoate. N4-Acetylaminobutanal + NAD+ + H2O <=> 4-Acetamidobutanoate + NADH + H+ (R05050, EC 1.2.1.3). Catalysed by aldehyde dehydrogenase (NAD+): EQG53_15510, EQG53_01340.
* (S)-1-Pyrroline-5-carboxylate <=> L-Proline. L-Proline + NAD+ <=> (S)-1-Pyrroline-5-carboxylate + NADH + H+ (R01248, EC 1.5.1.2). Catalysed by pyrroline-5-carboxylate reductase: EQG53_07940.
* L-Ornithine => Putrescine. L-Ornithine <=> Putrescine + CO2 (R00670, EC 4.1.1.17). Catalysed by ornithine decarboxylase: EQG53_06200.
* Agmatine => N-Carbamoylputrescine. Agmatine + H2O <=> N-Carbamoylputrescine + Ammonia (R01416, EC 3.5.3.12). Catalysed by agmatine deiminase: EQG53_06160.
* N-Carbamoylputrescine => Putrescine. N-Carbamoylputrescine + H2O <=> Putrescine + CO2 + Ammonia (R01152, EC 3.5.1.53). Catalysed by N-carbamoylputrescine amidase: aguB (EQG53_06165).
* 4-Aminobutyraldehyde => 4-Aminobutanoate. 4-Aminobutyraldehyde + NADP+ + H2O <=> 4-Aminobutanoate + NADPH + H+ (R01986, EC 1.2.1.3). Catalysed by aldehyde dehydrogenase (NAD+): EQG53_15510, EQG53_01340.
* 4-Aminobutyraldehyde => 4-Aminobutanoate. 4-Aminobutyraldehyde + NAD+ + H2O <=> 4-Aminobutanoate + NADH + H+ (R02549, EC 1.2.1.3). Catalysed by aldehyde dehydrogenase (NAD+): EQG53_15510, EQG53_01340.
* Putrescine => N-Acetylputrescine. Acetyl-CoA + Putrescine <=> CoA + N-Acetylputrescine (R01154, EC 2.3.1.57). Catalysed by diamine N-acetyltransferase: EQG53_09380.
* Creatinine <=> Creatine. Creatinine + H2O <=> Creatine (R01884, EC 3.5.2.10). Catalysed by creatinine amidohydrolase: EQG53_04280.
* L-Glutamate 5-semialdehyde => L-Glutamate. L-Glutamate 5-semialdehyde + NAD+ + H2O <=> L-Glutamate + NADH + H+ (R00245, EC 1.2.1.88). Catalysed by RHH-type transcriptional regulator, proline utilization regulon repressor / proline dehydrogenase / delta 1-pyrroline-5-carboxylate dehydrogenase: putA.
* (S)-1-Pyrroline-5-carboxylate => L-Glutamate. (S)-1-Pyrroline-5-carboxylate + NAD+ + 2 H2O <=> L-Glutamate + NADH + H+ (R00707, EC 1.2.1.88). Catalysed by RHH-type transcriptional regulator, proline utilization regulon repressor / proline dehydrogenase / delta 1-pyrroline-5-carboxylate dehydrogenase: putA.
* L-1-Pyrroline-3-hydroxy-5-carboxylate => Hydroxyproline. Hydroxyproline + NAD+ <=> L-1-Pyrroline-3-hydroxy-5-carboxylate + NADH + H+ (R03291, EC 1.5.1.2). Catalysed by pyrroline-5-carboxylate reductase: EQG53_07940.
* L-1-Pyrroline-3-hydroxy-5-carboxylate => Hydroxyproline. Hydroxyproline + NADP+ <=> L-1-Pyrroline-3-hydroxy-5-carboxylate + NADPH + H+ (R03293, EC 1.5.1.2). Catalysed by pyrroline-5-carboxylate reductase: EQG53_07940.
* L-4-Hydroxyglutamate semialdehyde => L-erythro-4-Hydroxyglutamate. L-erythro-4-Hydroxyglutamate + NADH + H+ <=> L-4-Hydroxyglutamate semialdehyde + NAD+ + H2O (R05051, EC 1.2.1.88). Catalysed by RHH-type transcriptional regulator, proline utilization regulon repressor / proline dehydrogenase / delta 1-pyrroline-5-carboxylate dehydrogenase: putA.
* L-erythro-4-Hydroxyglutamate => (4R)-4-Hydroxy-2-oxoglutarate. L-erythro-4-Hydroxyglutamate + 2-Oxoglutarate <=> (4R)-4-Hydroxy-2-oxoglutarate + L-Glutamate (R05052, EC 2.6.1.1). Catalysed by aspartate aminotransferase: EQG53_10695.
* L-erythro-4-Hydroxyglutamate => (4R)-4-Hydroxy-2-oxoglutarate. D-Aspartate + (4R)-4-Hydroxy-2-oxoglutarate <=> Oxaloacetate + L-erythro-4-Hydroxyglutamate (R05053, EC 2.6.1.21). Catalysed by D-alanine transaminase: EQG53_11620.
* L-1-Pyrroline-3-hydroxy-5-carboxylate => L-erythro-4-Hydroxyglutamate. L-1-Pyrroline-3-hydroxy-5-carboxylate + NAD+ + 2 H2O <=> L-erythro-4-Hydroxyglutamate + NADH + H+ (R04444, EC 1.2.1.88). Catalysed by RHH-type transcriptional regulator, proline utilization regulon repressor / proline dehydrogenase / delta 1-pyrroline-5-carboxylate dehydrogenase: putA.
* L-1-Pyrroline-3-hydroxy-5-carboxylate => L-erythro-4-Hydroxyglutamate. L-1-Pyrroline-3-hydroxy-5-carboxylate + NADP+ + 2 H2O <=> L-erythro-4-Hydroxyglutamate + NADPH + H+ (R04445, EC 1.2.1.88). Catalysed by RHH-type transcriptional regulator, proline utilization regulon repressor / proline dehydrogenase / delta 1-pyrroline-5-carboxylate dehydrogenase: putA.
* Peptide => L-Proline. Peptide + H2O <=> L-Proline + Peptide (R00135, EC 3.4.11.5). Catalysed by proline iminopeptidase: pip (EQG53_10740).

This pathway is Arginine and proline metabolism - Brevundimonas diminuta.
KEGG pathway bdm00330
Class: Metabolism > Amino acid metabolism

Modules complete in this genome
* Proline biosynthesis, glutamate => proline (M00015)
* Proline degradation, proline => glutamate (M00970)
